AGORA2 Alistipes onderdonkii ERR1204041: Cholesterol metabolism
Organism: Alistipes onderdonkii ERR1204041
4 reactions and 2 genes.

- Dimethylallyl diphosphate + Isopentenyl diphosphate => Geranyl diphosphate + Diphosphate in the cytosol. Dimethylallyltranstransferase (EC 2.5.1.1), encoded by ERR1204041.contigs.RAST.CDS.1034 and unknown genes.
- Geranyl diphosphate + Isopentenyl diphosphate => Farnesyl diphosphate + Diphosphate in the cytosol. Geranyltranstransferase (EC 2.5.1.10), encoded by unknown genes and ERR1204041.contigs.RAST.CDS.1034 and unknown gene.
- Farnesyl diphosphate + Isopentenyl diphosphate => 2-trans,6-trans,10-trans-geranylgeranyl diphosphate(3-) + Diphosphate in the cytosol. Farnesyltranstransferase (EC 2.5.1.29), encoded by ERR1204041.contigs.RAST.CDS.1034.
- Farnesyl diphosphate + Isopentenyl diphosphate => Diphosphate + trans,trans,cis-Geranylgeranyl diphosphate in the cytosol. Farnesyltranstransferase (Trans, Trans, Cis-Geranylgeranyl Diphosphate-Generating) (EC 2.5.1.-), encoded by ERR1204041.contigs.RAST.CDS.741.